Organism: Neptunomonas concharum. Proteins placed by automatic annotation (unreviewed entries).

Sub-pathway: spermidine from putrescine
Step 1 of 1: spermidine synthase (EC 2.5.1.16). Genes: speE (F0U83_09370, A0A5P1RCA2)
  S-adenosyl 3-(methylsulfanyl)propylamine + putrescine = S-methyl-5'-thioadenosine + spermidine + H(+) [RHEA:12721]

Pathway: spermidine biosynthesis (amine and polyamine biosynthesis) in Neptunomonas concharum.
